C5-Branched dibasic acid metabolism in Amycolatopsis palatopharyngis
Subsystem of 187982.4 (emmamglass/ProbioticsAndWomensHealth), a genome-scale metabolic model of Amycolatopsis palatopharyngis. It holds 5 reactions and 10 genes.
The model file names no subsystems; reactions are grouped by the subsystem or pathway that their identifiers have in BiGG, VMH, KEGG or MetaCyc, so a group may be only a fragment of its pathway.
The model names genes by KEGG entries, such as aab:A4R43_34470. These are probably homologs, not this organism's own genes.

- Itaconate + ATP + CoA <=> Itaconyl-CoA + ADP + Phosphate in the cytosol. Itaconate--CoA ligase (ADP-forming) (EC 6.2.1.5), encoded by aab:A4R43_34470 or aab:A4R43_34465.
- Succinyl-CoA + Itaconate <=> Succinate + Itaconyl-CoA in the cytosol. Succinyl-CoA:citramalate CoA-transferase (EC 2.8.3.20, 2.8.3.7), encoded by sti:Sthe_1793 or paru:CYR75_12705 or rer:RER_52090 or src:M271_41095.
- S-Citramalate + Succinyl-CoA <=> Succinate + L-Citramalyl-CoA in the cytosol. Succinyl-CoA:citramalate CoA-transferase (EC 2.8.3.7), encoded by sti:Sthe_1793 or paru:CYR75_12705 or rer:RER_52090 or app:CAP2UW1_2506 or src:M271_41095.
- L-Citramalyl-CoA <=> Pyruvate + Acetyl-CoA in the cytosol. (3S)-Citramalyl-Coa Pyruvate-Lyase (Acetyl-Coa-Forming) (EC 4.1.3.24, 4.1.3.25), encoded by amyy:YIM_00345.
- L-Citramalyl-CoA <=> H2O + Itaconyl-CoA in the cytosol. (3S)-Citramalyl-Coa Hydro-Lyase (Itaconyl-Coa-Forming) (EC 4.2.1.56), encoded by cse:Cseg_2763 or hne:HNE_1098.

Genes: aab:A4R43_34470, aab:A4R43_34465, amyy:YIM_00345, sti:Sthe_1793, paru:CYR75_12705, rer:RER_52090, app:CAP2UW1_2506, src:M271_41095, cse:Cseg_2763, hne:HNE_1098